MapMan bin: Lipid metabolism > glycerolipid biosynthesis > betaine lipid > betaine lipid synthase
Species: Selaginella moellendorffii
Database: MapMan bin assignment (PLAZA 5.0)
Identifier: 5.2.9.1
Parent bin: Lipid metabolism > glycerolipid biosynthesis > betaine lipid

Genes assigned to this bin (2):
- SMO198G0108
- SMO340G0031
